Organism: Heterobasidion irregulare TC 32-1. Proteins placed by automatic annotation (unreviewed entries).

Member: gluconokinase (EC 2.7.1.12). Genes: HETIRDRAFT_431282 (W4KL90)
  D-gluconate + ATP = 6-phospho-D-gluconate + ADP + H(+) [RHEA:19433]

Pathway: D-gluconate degradation (carbohydrate acid metabolism) in Heterobasidion irregulare TC 32-1.
